Ascorbate and aldarate metabolism - Dissulfurimicrobium hydrothermale
KEGG pathway dhr00053
Organism: Dissulfurimicrobium hydrothermale (Prokaryotes > Bacteria > Deltaproteobacteria > Dissulfurimicrobium)
Projected from a reference pathway through KEGG orthologs, so not all of it need apply to this organism.
Class: Metabolism > Carbohydrate metabolism

[UDP-GlcA/GalA biosynthesis, UDP-Glc => UDP-GlcA => UDP-GalA (module M00999, complete in this genome)]
Step 1: UDP-glucose => UDP-glucuronate. UDP-glucose + H2O + 2 NAD+ <=> UDP-glucuronate + 2 NADH + 2 H+ (R00286, EC 1.1.1.22). Catalysed by UDPglucose 6-dehydrogenase: LGS26_02160.
Step 2: UDP-glucuronate <=> UDP-D-galacturonate (R01385, EC 5.1.3.6). Catalysed by UDP-glucuronate 4-epimerase: LGS26_02155.

[Modules complete in this genome]
UDP-GlcA/GalA biosynthesis, UDP-Glc => UDP-GlcA => UDP-GalA (M00999)
